D-alanine biosynthesis in Anaerotignum neopropionicum

Class: Amino-acid biosynthesis. Proteins placed by automatic annotation (unreviewed entries).

Sub-pathway: D-alanine from L-alanine
Step 1 of 1: alanine racemase (EC 5.1.1.1). Genes: alr (CLNEO_12490, A0A136WFE8)
  L-alanine = D-alanine [RHEA:20249]
